mTOR signaling pathway - Sphaerodactylus townsendi (Townsend's least gecko)
KEGG pathway stow04150
Organism: Sphaerodactylus townsendi (Townsend's least gecko) (Eukaryotes > Animals > Reptiles > Squamata)
Projected from a reference pathway through KEGG orthologs, so not all of it need apply to this organism.
Class: Environmental Information Processing > Signal transduction

Interactions and regulation (reference wiring, genes placed by orthology)
L-Leucine inhibits SESN2.
SESN2 inhibits MIOS group (MIOS, WDR24, WDR59, SEC13).
MIOS group inhibits DEPDC5/NPRL2/NPRL3.
DEPDC5/NPRL2/NPRL3 inhibits 125443118 [RRAGA_B].
125443118 [RRAGA_B] binds RRAGD/RRAGC.
L-Arginine inhibits CASTOR1.
CASTOR1 inhibits MIOS group.
CASTOR1 binds CASTOR2.
SLC7A5 binds SLC3A2.
AMP activates PRKAA2/PRKAA1.
PRKAA2/PRKAA1 activates the complex of TSC1/TSC2 + TBC1D7 by phosphorylation.
PRKAA2/PRKAA1 inhibits MTOR by phosphorylation.
The complex of TSC1/TSC2 + TBC1D7 inhibits RHEB.
RHEB activates MTOR.
MTOR binds MLST8, TELO2, RPTOR and TTI1.
MTOR activates CLIP1, LPIN3 group (LPIN3, LPIN1, 125438726 [LPIN], 125439525 [LPIN]) and RPS6KB2/RPS6KB1 by phosphorylation.
MTOR inhibits ULK1/ULK2 and EIF4EBP1 by phosphorylation.
TELO2 binds TTI1.
EIF4EBP1 inhibits EIF4E1B/EIF4E2/EIF4E.
RPS6KB2/RPS6KB1 activates EIF4B and RPS6 by phosphorylation.
The complex of STK11 + STRADA/STRADB + CAB39L/CAB39 activates PRKAA2/PRKAA1 by phosphorylation.
SLC38A9 activates LAMTOR1 group (LAMTOR1, LAMTOR2, LAMTOR3, LAMTOR4, LAMTOR5).
LAMTOR1 group activates the complex of 125443118 [RRAGA_B] + RRAGD/RRAGC.
The complex of 125443118 [RRAGA_B] + RRAGD/RRAGC activates MTOR.
ATP6V1A group (ATP6V1A, ATP6V1B1, ATP6V1B2, ATP6V1C2, ATP6V1C1, ATP6V1D, ATP6V1E1, ATP6V1F, ATP6V1G2, ATP6V1G3, ATP6V1G1, ATP6V1H, 125442213 [ATPeV1A]) activates LAMTOR1 group.
FNIP1/FNIP2 binds FLCN.
The complex of FLCN + FNIP1/FNIP2 activates the complex of 125443118 [RRAGA_B] + RRAGD/RRAGC.
SKP2 inhibits 125443118 [RRAGA_B] by ubiquitination.
RNF152 inhibits 125443118 [RRAGA_B] by ubiquitination.
WNT1 group (WNT1, WNT2B, WNT3A, WNT3, WNT4, WNT5B, WNT7A, WNT7B, WNT9A, WNT9B, WNT10B, WNT11, WNT16, 125436506 [WNT4], 125429028 [WNT5], 125427400 [WNT6], 125427534 [WNT10]) activates the complex of FZD7 group (FZD7, FZD1, FZD2, FZD3, FZD4, FZD5, FZD8, FZD6, FZD10, FZD9) + LRP5/LRP6.
The complex of FZD7 group + LRP5/LRP6 activates DVL2/DVL1/125438529 [DVL].
DVL2/DVL1/125438529 [DVL] inhibits GSK3B.
GSK3B activates the complex of TSC1/TSC2 + TBC1D7 by phosphorylation.
125427739 [TNF] activates TNFRSF1A.
TNFRSF1A activates IKBKB.
IKBKB inhibits the complex of TSC1/TSC2 + TBC1D7 by phosphorylation.
FZD7 group binds LRP5/LRP6.
DDIT4 activates the complex of TSC1/TSC2 + TBC1D7.
DEPTOR/125433414 [DEPTOR] inhibits MTOR.
PTEN inhibits Phosphatidylinositol-3,4,5-trisphosphate by phosphorylation.
Phosphatidylinositol-3,4,5-trisphosphate activates PDPK1.
PDPK1 activates AKT3/AKT1 by phosphorylation.
AKT3/AKT1 activates CHUK.
AKT3/AKT1 inhibits AKT1S1 and the complex of TSC1/TSC2 + TBC1D7 by phosphorylation.
AKT1S1 inhibits RPTOR and MTOR.
CHUK activates MTOR by phosphorylation.
MTOR binds RICTOR.
MTOR activates RHOA/125429442 [RHOA], PRKCA/PRKCB/PRKCG and SGK1 by phosphorylation.
RICTOR binds MAPKAP1 and PRR5L/PRR5.
IGF1/INS/125426313 [INS] activates IGF1R/INSR.
IGF1R/INSR activates GRB2 and IRS1/125444504 [IRS1].
GRB2 activates SOS1/SOS2.
SOS1/SOS2 activates HRAS group (HRAS, KRAS, NRAS, 125444900 [KRAS]).
HRAS group activates BRAF/RAF1.
BRAF/RAF1 activates MAP2K2 by phosphorylation.
MAP2K2 activates MAPK3 by phosphorylation.
MAPK3 activates RPS6KA2 group (RPS6KA2, RPS6KA3, RPS6KA1, RPS6KA6) by phosphorylation.
MAPK3 inhibits the complex of TSC1/TSC2 + TBC1D7 by phosphorylation.
RPS6KA2 group inhibits the complex of TSC1/TSC2 + TBC1D7 by phosphorylation.
IRS1/125444504 [IRS1] activates PIK3CB group (PIK3CB, PIK3CA, PIK3CD, PIK3R3, PIK3R1, 125444496 [PIK3CA_B_D], 125432754 [PIK3R1_2_3]) by phosphorylation.
PIK3CB group activates Phosphatidylinositol-3,4,5-trisphosphate.
PIK3CB group activates MTOR by phosphorylation.
RPS6KB2/RPS6KB1 inhibits IRS1/125444504 [IRS1] by phosphorylation.

Genes
WNT2B (125433874): wingless-type MMTV integration site family, member 2 [K00182]
WNT3A (125441331): wingless-type MMTV integration site family, member 3 [K00312]
WNT3 (125445347): wingless-type MMTV integration site family, member 3 [K00312]
125436506: wingless-type MMTV integration site family, member 4 [K00408]
WNT4 (125445919): wingless-type MMTV integration site family, member 4 [K00408]
125429028: wingless-type MMTV integration site family, member 5 [K00444]
WNT5B (125434669): wingless-type MMTV integration site family, member 5 [K00444]
125427400: wingless-type MMTV integration site family, member 6 [K00445]
WNT7A (125429839): wingless-type MMTV integration site family, member 7 [K00572]
WNT7B (125443716): wingless-type MMTV integration site family, member 7 [K00572]
PIK3CB (125437957): phosphatidylinositol 4,5-bisphosphate 3-kinase catalytic subunit beta isoform [K00922; EC 2.7.1.153]
PIK3CA (125438330): LOW QUALITY PROTEIN: phosphatidylinositol 4,5-bisphosphate 3-kinase catalytic subunit alpha isoform [K00922; EC 2.7.1.153]
125444496: phosphatidylinositol 4,5-bisphosphate 3-kinase catalytic subunit alpha isoform-like isoform X1 [K00922; EC 2.7.1.153]
PIK3CD (125445925): LOW QUALITY PROTEIN: phosphatidylinositol 4,5-bisphosphate 3-kinase catalytic subunit delta isoform [K00922; EC 2.7.1.153]
WNT9A (125441087): wingless-type MMTV integration site family, member 9 [K01064]
WNT9B (125445321): wingless-type MMTV integration site family, member 9 [K01064]
PTEN (125437559): phosphatidylinositol 3,4,5-trisphosphate 3-phosphatase and dual-specificity protein phosphatase PTEN [K01110; EC 3.1.3.16, 3.1.3.48, 3.1.3.67]
125427534: wingless-type MMTV integration site family, member 10 [K01357]
WNT10B (125429613): wingless-type MMTV integration site family, member 10 [K01357]
WNT11 (125431891): wingless-type MMTV integration site family, member 11 [K01384]
WNT16 (125434415): wingless-type MMTV integration site family, member 16 [K01558]
ATP6V1H (125438992): V-type H+-transporting ATPase subunit H [K02144]
ATP6V1A (125425231): V-type proton ATPase catalytic subunit A [K02145; EC 7.1.2.2]
125442213: V-type proton ATPase catalytic subunit A-like [K02145; EC 7.1.2.2]
ATP6V1B1 (125440044): V-type H+-transporting ATPase subunit B [K02147]
ATP6V1B2 (125441883): V-type H+-transporting ATPase subunit B [K02147]
ATP6V1C2 (125433790): V-type H+-transporting ATPase subunit C [K02148]
ATP6V1C1 (125439028): V-type H+-transporting ATPase subunit C [K02148]
ATP6V1D (125425997): V-type H+-transporting ATPase subunit D [K02149]
ATP6V1E1 (125434900): V-type H+-transporting ATPase subunit E [K02150]
ATP6V1F (125435941): V-type H+-transporting ATPase subunit F [K02151]
ATP6V1G2 (125428872): V-type H+-transporting ATPase subunit G [K02152]
ATP6V1G3 (125433538): V-type H+-transporting ATPase subunit G [K02152]
ATP6V1G1 (125442170): V-type H+-transporting ATPase subunit G [K02152]
FZD2 (125443519): frizzled-2 [K02235]
FZD3 (125444361): frizzled-3 isoform X1 [K02329]
125438529: segment polarity protein dishevelled [K02353]
DVL2 (125444436): segment polarity protein dishevelled [K02353]
DVL1 (125445637): segment polarity protein dishevelled [K02353]
FZD4 (125431904): frizzled-4 [K02354]
FZD5 (125425841): LOW QUALITY PROTEIN: frizzled-5 [K02375]
FZD8 (125441202): frizzled-8 isoform X1 [K02375]
FZD6 (125438978): frizzled-6 isoform X1 [K02376]
FZD7 (125426527): frizzled-7 [K02432]
FZD1 (125440893): frizzled-1 isoform X1 [K02432]
125432754: phosphatidylinositol 3-kinase regulatory subunit beta-like [K02649]
PIK3R3 (125433242): phosphatidylinositol 3-kinase regulatory subunit gamma [K02649]
PIK3R1 (125436164): phosphatidylinositol 3-kinase regulatory subunit alpha isoform X1 [K02649]
PRKCA (125427662): protein kinase C alpha type isoform X1 [K02677; EC 2.7.11.13]
HRAS (125426937): GTPase HRas [K02833]
FZD10 (125442999): frizzled-10 [K02842]
FZD9 (125446054): frizzled-9 [K02842]
RPS6 (125436490): 40S ribosomal protein S6 [K02991]
LRP5 (125426091): low density lipoprotein receptor-related protein 5/6 [K03068]
LRP6 (125443388): low density lipoprotein receptor-related protein 5/6 [K03068]
GSK3B (125436058): glycogen synthase kinase-3 beta isoform X1 [K03083; EC 2.7.11.26]
SOS1 (125424526): son of sevenless homolog 1 isoform X1 [K03099]
SOS2 (125427095): son of sevenless homolog 2 [K03099]
125427739: tumor necrosis factor-like [K03156]
TNFRSF1A (125437205): tumor necrosis factor receptor superfamily member 1A [K03158]
WNT1 (125430301): wingless-type MMTV integration site family, member 1 [K03209]
EIF4B (125428370): translation initiation factor 4B [K03258]
EIF4E1B (125428265): eukaryotic translation initiation factor 4E type 1B [K03259]
EIF4E2 (125438164): eukaryotic translation initiation factor 4E type 2 isoform X1 [K03259]
EIF4E (125439902): eukaryotic translation initiation factor 4E [K03259]
SKP2 (125436100): S-phase kinase-associated protein 2 [K03875]
GRB2 (125429172): growth factor receptor-bound protein 2 [K04364]
BRAF (125434335): serine/threonine-protein kinase B-raf isoform X1 [K04365; EC 2.7.11.1]
RAF1 (125429531): RAF proto-oncogene serine/threonine-protein kinase isoform X1 [K04366; EC 2.7.11.1]
MAP2K2 (125432678): dual specificity mitogen-activated protein kinase kinase 2 [K04369; EC 2.7.12.2]
LAMTOR3 (125439769): ragulator complex protein LAMTOR3 [K04370]
MAPK3 (125444669): mitogen-activated protein kinase 3 [K04371; EC 2.7.11.24]
RPS6KA2 (125427937): ribosomal protein S6 kinase alpha-2 [K04373; EC 2.7.11.1]
RPS6KA3 (125430945): ribosomal protein S6 kinase alpha-3 [K04373; EC 2.7.11.1]
RPS6KA1 (125435253): ribosomal protein S6 kinase alpha-1 isoform X1 [K04373; EC 2.7.11.1]
RPS6KA6 (125442950): ribosomal protein S6 kinase alpha-6 [K04373; EC 2.7.11.1]
AKT3 (125426629): RAC-gamma serine/threonine-protein kinase [K04456; EC 2.7.11.1]
AKT1 (125426854): RAC-alpha serine/threonine-protein kinase [K04456; EC 2.7.11.1]
CHUK (125437877): inhibitor of nuclear factor kappa-B kinase subunit alpha [K04467; EC 2.7.11.10]
RHOA (125429059): transforming protein RhoA [K04513]
125429442: transforming protein RhoA-like [K04513]
125426313: insulin-like [K04526]
INS (125426951): insulin [K04526]
INSR (125432863): LOW QUALITY PROTEIN: insulin receptor [K04527; EC 2.7.10.1]
RPS6KB2 (125426142): ribosomal protein S6 kinase beta-2 isoform X1 [K04688; EC 2.7.11.1]
RPS6KB1 (125445502): ribosomal protein S6 kinase beta-1 [K04688; EC 2.7.11.1]
IGF1R (125424423): insulin-like growth factor 1 receptor [K05087; EC 2.7.10.1]
IGF1 (125435887): insulin-like growth factor I [K05459]
PDPK1 (125431736): LOW QUALITY PROTEIN: 3-phosphoinositide-dependent protein kinase 1 [K06276; EC 2.7.11.1]
SLC3A2 (125441631): 4F2 cell-surface antigen heavy chain [K06519]
PRKAA2 (125432803): LOW QUALITY PROTEIN: 5'-AMP-activated protein kinase catalytic subunit alpha-2 [K07198; EC 2.7.11.31]
PRKAA1 (125436509): 5'-AMP-activated protein kinase catalytic subunit alpha-1 [K07198; EC 2.7.11.31]
MTOR (125445584): LOW QUALITY PROTEIN: serine/threonine-protein kinase mTOR [K07203; EC 2.7.11.1]
RPTOR (125428401): regulatory-associated protein of mTOR isoform X1 [K07204]
EIF4EBP1 (125442096): eukaryotic translation initiation factor 4E-binding protein 1 [K07205]
TSC1 (125441757): LOW QUALITY PROTEIN: hamartin [K07206]
TSC2 (125431771): tuberin isoform X1 [K07207]
RHEB (125440912): GTP-binding protein Rheb [K07208]
IKBKB (125441474): inhibitor of nuclear factor kappa-B kinase subunit beta isoform X1 [K07209; EC 2.7.11.10]
STK11 (125432462): serine/threonine-protein kinase STK11 [K07298; EC 2.7.11.1]
KRAS (125434327): GTPase KRas isoform X1 [K07827]
125444900: GTPase HRas-like [K07827]
NRAS (125433511): GTPase NRas [K07828]
MLST8 (125432178): target of rapamycin complex subunit LST8 [K08266]
RICTOR (125436298): rapamycin-insensitive companion of mTOR [K08267]
ULK2 (125445640): serine/threonine-protein kinase ULK2 [K08269; EC 2.7.11.1]
DDIT4 (125438339): DNA-damage-inducible transcript 4 [K08270]
STRADA (125440747): STE20-related kinase adapter protein alpha [K08271]
CAB39L (125435011): calcium binding protein 39 [K08272]
CAB39 (125437870): calcium binding protein 39 [K08272]
FLCN (125431738): folliculin [K09594]
CLIP1 (125442504): CAP-Gly domain-containing linker protein 1 [K10421]
TELO2 (125431839): telomere length regulation protein TEL2 homolog [K11137]
SGK1 (125429283): serine/threonine-protein kinase Sgk1 isoform X1 [K13302; EC 2.7.11.1]
SLC7A5 (125443289): large neutral amino acids transporter small subunit 1 [K13780]
SEC13 (125430049): protein transport protein SEC13 [K14004]
SLC38A9 (125436238): sodium-coupled neutral amino acid transporter 9 [K14995]
RNF152 (125439344): E3 ubiquitin-protein ligase RNF152 [K15705; EC 2.3.2.27]
LPIN3 (125433786): phosphatidate phosphatase LPIN3 isoform X1 [K15728; EC 3.1.3.4]
LPIN1 (125433840): phosphatidate phosphatase LPIN1 isoform X1 [K15728; EC 3.1.3.4]
125438726: LOW QUALITY PROTEIN: phosphatidate phosphatase LPIN2-like [K15728; EC 3.1.3.4]
125439525: LOW QUALITY PROTEIN: phosphatidate phosphatase LPIN2-like [K15728; EC 3.1.3.4]
IRS1 (125437863): insulin receptor substrate 1 [K16172]
125444504: insulin receptor substrate 1-like [K16172]
AKT1S1 (125445341): proline-rich AKT1 substrate 1 [K16184]
125443118: Ras-related GTP-binding protein A/B [K16185]
RRAGD (125431567): Ras-related GTP-binding protein C/D [K16186]
RRAGC (125435671): Ras-related GTP-binding protein C/D [K16186]
LAMTOR5 (125433678): ragulator complex protein LAMTOR5 [K16344]
STRADB (125427029): STE20-related kinase adapter protein beta [K17532]
PRKCB (125432066): protein kinase C beta type isoform X1 [K19662; EC 2.7.11.13]
PRKCG (125444571): protein kinase C gamma type [K19663; EC 2.7.11.13]
SESN2 (125434807): sestrin 2 [K20394]
TBC1D7 (125439000): TBC1 domain family member 7 [K20396]
LAMTOR1 (125430606): ragulator complex protein LAMTOR1 [K20397]
LAMTOR2 (125445504): ragulator complex protein LAMTOR2 [K20398]
LAMTOR4 (125444962): ragulator complex protein LAMTOR4 [K20399]
FNIP1 (125428434): folliculin-interacting protein 1 [K20400]
FNIP2 (125439984): folliculin-interacting protein 2 [K20401]
125433414: DEP domain-containing mTOR-interacting protein [K20402]
DEPTOR (125439514): DEP domain-containing mTOR-interacting protein [K20402]
TTI1 (125433449): LOW QUALITY PROTEIN: TELO2-interacting protein 1 homolog [K20403]
DEPDC5 (125443078): SEA/GATOR complex protein SEA1/DEPDC5 [K20404]
NPRL2 (125429115): nitrogen permease regulator 2 [K20405]
NPRL3 (125431160): nitrogen permease regulator 3 [K20406]
MIOS (125440913): SEA/GATOR complex protein SEA4/MIOS [K20407]
WDR24 (125431968): SEA/GATOR complex protein SEA2/WDR24 [K20408]
WDR59 (125443760): SEA/GATOR complex protein SEA3/WDR59 [K20409]
MAPKAP1 (125442111): target of rapamycin complex 2 subunit MAPKAP1/AVO1 [K20410]
PRR5L (125426623): proline-rich protein 5 [K20411]
PRR5 (125443590): proline-rich protein 5 [K20411]
ULK1 (125442671): serine/threonine-protein kinase ULK1 [K21357; EC 2.7.11.1]
CASTOR1 (125443036): cytosolic arginine sensor for mTORC1 subunit 1 [K23080]
CASTOR2 (125445769): cytosolic arginine sensor for mTORC1 subunit 2 [K23081]
